Pathway: Non-homologous end-joining - Plasmodium chabaudi
KEGG pathway pcb03450
Organism: Plasmodium chabaudi (Eukaryotes > Protists > Alveolates > Apicomplexans)
Projected from a reference pathway through KEGG orthologs, so not all of it need apply to this organism.
Only part of this genome's gene assignments is listed here.
Class: Genetic Information Processing > Replication and repair

Genes
  PCHAS_1007000: flap endonuclease 1, putative [K04799; EC 3.1.-.-]
